Organism: Pseudomonas tructae. Proteins placed by automatic annotation (unreviewed entries).

Sub-pathway: (S)-tetrahydrodipicolinate from L-aspartate
Step 1 of 4: aspartate kinase (EC 2.7.2.4). Genes: EXN22_08930 (A0A411MG19)
  L-aspartate + ATP = 4-phospho-L-aspartate + ADP [RHEA:23776]
Step 2 of 4: aspartate-semialdehyde dehydrogenase (EC 1.2.1.11). Genes: asd (EXN22_19615, A0A411MLU2)
  L-aspartate 4-semialdehyde + phosphate + NADP(+) = 4-phospho-L-aspartate + NADPH + H(+) [RHEA:24284]
Step 3 of 4: 4-hydroxy-tetrahydrodipicolinate synthase (EC 4.3.3.7). Genes: dapA (EXN22_08045, A0A411MFT7)
  L-aspartate 4-semialdehyde + pyruvate = (2S,4S)-4-hydroxy-2,3,4,5-tetrahydrodipicolinate + H2O + H(+) [RHEA:34171]
Step 4 of 4: 4-hydroxy-tetrahydrodipicolinate reductase (EC 1.17.1.8). Genes: dapB (EXN22_23905, A0A411MP28)
  (S)-2,3,4,5-tetrahydrodipicolinate + NADP(+) + H2O = (2S,4S)-4-hydroxy-2,3,4,5-tetrahydrodipicolinate + NADPH + H(+) [RHEA:35331]
  (S)-2,3,4,5-tetrahydrodipicolinate + NAD(+) + H2O = (2S,4S)-4-hydroxy-2,3,4,5-tetrahydrodipicolinate + NADH + H(+) [RHEA:35323]

Sub-pathway: LL-2,6-diaminopimelate from (S)-tetrahydrodipicolinate (succinylase route)
Step 1 of 3: 2,3,4,5-tetrahydropyridine-2,6-dicarboxylate N-succinyltransferase (EC 2.3.1.117). Genes: dapD (EXN22_07375, A0A411MFE5)
  (S)-2,3,4,5-tetrahydrodipicolinate + succinyl-CoA + H2O = (S)-2-succinylamino-6-oxoheptanedioate + CoA [RHEA:17325]
Step 3 of 3: succinyl-diaminopimelate desuccinylase (EC 3.5.1.18). Genes: dapE (EXN22_07350, A0A411MFF3)
  N-succinyl-(2S,6S)-2,6-diaminopimelate + H2O = (2S,6S)-2,6-diaminopimelate + succinate [RHEA:22608]

Sub-pathway: DL-2,6-diaminopimelate from LL-2,6-diaminopimelate
Step 1 of 1: diaminopimelate epimerase (EC 5.1.1.7). Genes: dapF (EXN22_00680, A0A411MBU6), dapF (EXN22_13125, A0A411MIQ5)
  (2S,6S)-2,6-diaminopimelate = meso-2,6-diaminopimelate [RHEA:15393]

Sub-pathway: L-lysine from DL-2,6-diaminopimelate
Step 1 of 1: diaminopimelate decarboxylase (EC 4.1.1.20). Genes: lysA (EXN22_00675, A0A411MC47)
  meso-2,6-diaminopimelate + H(+) = L-lysine + CO2 [RHEA:15101]

Pathway: L-lysine biosynthesis via DAP pathway (amino-acid biosynthesis) in Pseudomonas tructae.
